# Butanoate metabolism - Haloplanus ruber MBLA0145
KEGG pathway hrl00650
Organism: Haloplanus ruber MBLA0145
Projected from a reference pathway through KEGG orthologs, so not all of it need apply to this organism.
Only part of this genome's gene assignments is listed here.
Class: Metabolism > Carbohydrate metabolism

Reactions:
* Crotonoyl-CoA <=> (S)-3-Hydroxybutanoyl-CoA. (S)-3-Hydroxybutanoyl-CoA <=> Crotonoyl-CoA + H2O (R03026, EC 4.2.1.150). Catalysed by short-chain-enoyl-CoA hydratase: ACOZ4L_13515.
